Oxidative phosphorylation in Amycolatopsis cihanbeyliensis

Class: Energy metabolism. Proteins placed by automatic annotation (unreviewed entries).

Member: cytochrome-c oxidase (EC 7.1.1.9). Genes: FB471_1581 (A0A542DFL1), FB471_5534 (A0A542DRH8)
  4 Fe(II)-[cytochrome c] + O2 + 8 H(+)(in) = 4 Fe(III)-[cytochrome c] + 2 H2O + 4 H(+)(out) [RHEA:11436]
